A KEGG organism pathway
Organism: Nitrosopumilus adriaticus (Prokaryotes > Archaea > Nitrososphaerota > Nitrosopumilus)
Derived from the reference map by orthology, which does not show that the pathway is active here.

Reactions
  L-Selenocysteine => L-Alanine + Hydrogen selenide. L-Selenocysteine + Reduced acceptor <=> Hydrogen selenide + L-Alanine + Acceptor (R03599, EC 4.4.1.16). Catalysed by cysteine desulfurase / selenocysteine lyase: NADRNF5_0105, sufS (NADRNF5_1691).
  Selenate => Adenylyl selenate. ATP + Selenate <=> Diphosphate + Adenylyl selenate (R04929, EC 2.7.7.4). Catalysed by sulfate adenylyltransferase: sat (NADRNF5_0017).
  L-Selenomethionine => Selenomethionyl-tRNA(Met). ATP + L-Selenomethionine + tRNA(Met) <=> AMP + Diphosphate + Selenomethionyl-tRNA(Met) (R04773, EC 6.1.1.10). Catalysed by methionyl-tRNA synthetase: metG (NADRNF5_0991).
  Selenite => Hydrogen selenide. Hydrogen selenide + 3 NADP+ + 3 H2O <=> Selenite + 3 NADPH + 5 H+ (R03596, EC 1.8.1.9). Catalysed by thioredoxin reductase (NADPH): trxB (NADRNF5_1483).
  Methylselenic acid => Methaneselenol. 2 NADPH + 2 H+ + Methylselenic acid <=> 2 NADP+ + 2 H2O + Methaneselenol (R09372, EC 1.8.1.9). Catalysed by thioredoxin reductase (NADPH): trxB.

This pathway is Selenocompound metabolism - Nitrosopumilus adriaticus.
KEGG pathway nin00450
Class: Metabolism > Metabolism of other amino acids
